Astrocytic Glutamate-Glutamine Uptake And Metabolism

Organism: Danio rerio
Source: Reactome R-DRE-210455

Inferred computationally, by protein orthology, from the curated human pathway; names of forms and residue numbers follow that pathway's proteins.

Part of: Neurotransmitter uptake and metabolism In glial cells

Steps in order:

Step 1. glutamate uptake by astrocytes
Reaction: L-Glu [extracellular region] -> L-Glu [cytosol]
Catalysed by: Astrocytic EAATs [plasma membrane], amino acid transmembrane transporter activity
Where:
  L-Glu = L-glutamate(1-)
  Astrocytic EAATs = any of slc1a3b, slc1a2b
Evidence (PubMed): 14730707
Next: step 2

Step 2. glutamate + NH4+ + ATP => glutamine + ADP + orthophosphate [GLUL]
Reaction: L-Glu + ATP + NH4+ -> Pi + L-Gln + H+ + ADP
Location: cytosol
Catalysed by: GLUL decamer, glutamine synthetase activity (EC 6.3.1.2)
Where:
  L-Gln = L-glutamine zwitterion
  GLUL decamer = complex of 10 glula
Evidence (PubMed): 16267323, 18005987
Leads on, in another pathway, to: glutamine + pyruvate => 2-oxoglutaramate + alanine (in Glutamate and glutamine metabolism)

Participating genes (3): glula, slc1a2b, slc1a3b